dTDP-L-rhamnose biosynthesis

Organism: Oryza nivara
Source: OnivaraCyc enzyme list, placed on PMN pathways by enzyme name (computationally predicted pathway/genome database)

Reaction steps:
1. D-glucopyranose 6-phosphate <=> α-D-glucopyranose 1-phosphate (EC 5.4.2.2; PHOSPHOGLUCMUT-RXN)
   enzyme: phosphoglucomutase, encoded by ONIVA10G04380, ONIVA03G33050, ONIVA03G29420, ONIVA07G10610
2. dTTP + α-D-glucopyranose 1-phosphate + H+ => dTDP-α-D-glucose + diphosphate (EC 2.7.7.24; DTDPGLUCOSEPP-RXN)
   no enzyme is linked to this step in the database
3. dTDP-α-D-glucose => H2O + dTDP-4-dehydro-6-deoxy-α-D-glucopyranose (EC 4.2.1.46; DTDPGLUCDEHYDRAT-RXN)
   no enzyme is linked to this step in the database
4. dTDP-4-dehydro-6-deoxy-α-D-glucopyranose => dTDP-4-dehydro-β-L-rhamnose (EC 5.1.3.13; DTDPDEHYDRHAMEPIM-RXN)
   enzyme: dTDP-4-dehydrorhamnose 3,5-epimerase, encoded by ONIVA02G30950
5. dTDP-4-dehydro-β-L-rhamnose + NADPH + H+ => dTDP-β-L-rhamnose + NADP+ (EC 1.1.1.133; DTDPDEHYRHAMREDUCT-RXN)
   no enzyme is linked to this step in the database

Genes (5): ONIVA10G04380, ONIVA03G33050, ONIVA03G29420, ONIVA07G10610, ONIVA02G30950

Identifier: DTDPRHAMSYN-PWY
Pathway class: dTDP-sugar Biosynthesis
Evidence in the reference record: experimental

Summary (from the reference record of this pathway):
β-L-rhamnopyranose is a deoxysugar that functions as a building block of the glycan component of the lipopolysaccharide present in ECA, the enterobacterial common antigen, and of the O-antigens of many bacterial species [PMID 11114506, 14670712]. L-rhamnose is also a component of the plant cell wall pectic polysaccharides rhamnogalacturonan type I and rhamnogalacturonan type II and is present in diverse plant secondary metabolites including anthocyanins, flavonoids and triterpenoids. L-rhamnose has also been observed in archaebacteria. For example, it is the terminal saccharide of the tetrasaccharide attached to the surface (S)-layer glycoprotein Asn-498 of the halophilic archaeon Haloferax volcanii [PMID 22029420, 24194539, 24831810]. Some bacteria such as the actinomycete Saccharopolyspora spinosa also utilize β-L-rhamnopyranose as a component of secondary metabolites (see spinosyn A biosynthesis for an example) [PMID 11544225] [PMID 19126547]. Like most deoxysugars, β-L-rhamnopyranose is synthesized in the activated form of a nucleotide sugar - dTDP-β-L-rhamnose. However, at least in some plants, such as mung bean (Vigna radiata), both dTDP-β-L-rhamnose and UDP-β-L-rhamnose act as sugar donors for the rhamnosylation of flavonoids [PMID 13864832]. Biosynthesis starts with α-D-glucopyranose 1-phosphate, which is activated by dTTP and converted to dTDP-4-dehydro-6-deoxy-α-D-glucopyranose in two steps. The first enzyme of the pathway, RmlA (RfbA) (EC 2.7.7.24), catalyzes the transfer of a thymidylmonophosphate nucleotide to α-D-glucopyranose 1-phosphate [PMID 11053865]. The second enzyme, RmlB (EC 4.2.1.46), catalyzes the oxidation of the C4 hydroxyl group of the sugar, followed by dehydration [PMID 10666612, 11243820]. These two steps are common in the synthesis of many modified sugars used for O-antigen synthesis (see superpathway of dTDP-glucose-derived O-antigen building blocks biosynthesis). dTDP-4-dehydro-6-deoxy-α-D-glucopyranose is then converted to dTDP-4-dehydro-β-L-rhamnose by the action of RmlC (EC 5.1.3.13) [PMID 10089454, 10802738]. In most organisms this enzyme only participates in β-L-rhamnopyranose production, although in some streptomyces species it also participates in synthesis of dTDP-4-O-demethyl-β-L-noviose (see dTDP-4-O-demethyl-β-L-noviose biosynthesis) [PMID 15752721]. The final enzyme of this pathway, EC 1.1.1.133, dTDP-4-dehydrorhamnose reductase, reduces the carbon at the 4th position, resulting in β-L-rhamnopyranose [PMID 10666586]. The pathway is ubiquitous and highly conserved in both Gram-positive and Gram-negative bacteria. It is also found in plants, fungi, and lower eukaryotes [PMID 27009306]. The last two enzymatic activities (epimerase and reductase) are performed in plants by one bifunctional enzyme, NRS/ER [PMID 15020741].
